Organism: Ceratophyllum demersum
Source: MapMan bin assignment (PLAZA 5.0)

Genes assigned to this bin (1):
- CDE02G1295

MapMan bin: Enzyme classification > EC_3 hydrolases > EC_3.3 hydrolase acting on ether bond
Identifier: 50.3.3
Parent bin: Enzyme classification > EC_3 hydrolases
